Complex: Predicted complex ARMH4-BMPR2
Organism: Homo sapiens
Complex Portal accession: CPX-16489

Components:
- BMPR2 (Bone morphogenetic protein receptor type-2, UniProt Q13873)
- ARMH4 (Armadillo-like helical domain-containing protein 4, UniProt Q86TY3)

hu.MAP: huMAP3_07718.1
Evidence: machine learning method evidence used in automatic assertion (ECO:0008004)